Organism: Hydrogenobacter thermophilus TK-6. Proteins placed by automatic annotation (unreviewed entries).

Member. Genes: hypF (HTH_1008, D3DI14)
  C-terminal L-cysteinyl-[HypE protein] + carbamoyl phosphate + ATP + H2O = C-terminal S-carboxamide-L-cysteinyl-[HypE protein] + AMP + phosphate + diphosphate + H(+) [RHEA:55636]

Pathway: [NiFe] hydrogenase maturation (protein modification) in Hydrogenobacter thermophilus TK-6.
